A KEGG organism pathway
Organism: Bubalus kerabau (carabao) (Eukaryotes > Animals > Mammals > Artiodactyla)
The steps and any description are KEGG's general ones. This genome's genes are matched to them by orthology.
Only part of this genome's gene assignments is listed here.

[Interactions and regulation (reference wiring, genes placed by orthology)]
- PEX1 is linked to PEX6 (relation type not given).
- PEX6 is linked to PEX26 (relation type not given).
- PEX7 is linked to PEX5L/PEX5 (relation type not given).
- PEX5L/PEX5 is linked to PEX14 (relation type not given).
- PEX13 is linked to PEX14 (relation type not given).

[Genes]
- IDH2 (129634436): isocitrate dehydrogenase [K00031; EC 1.1.1.42]
- IDH1 (129646707): isocitrate dehydrogenase [K00031; EC 1.1.1.42]
- XDH (129622893): xanthine dehydrogenase/oxidase [K00106; EC 1.17.1.4, 1.17.3.2]
- ACOX1 (129648654): acyl-CoA oxidase [K00232; EC 1.3.3.6]
- ACOX3 (129658148): acyl-CoA oxidase [K00232; EC 1.3.3.6]
- DDO (129619816): D-aspartate oxidase [K00272; EC 1.4.3.1]
- DAO (129629554): D-amino-acid oxidase [K00273; EC 1.4.3.3]
- PIPOX (129651368): sarcosine oxidase / L-pipecolate oxidase [K00306; EC 1.5.3.1, 1.5.3.7]
- PHYH (129625447): phytanoyl-CoA hydroxylase [K00477; EC 1.14.11.18]
- CRAT (129623633): carnitine O-acetyltransferase [K00624; EC 2.3.1.7]
- GNPAT (129657684): glyceronephosphate O-acyltransferase [K00649; EC 2.3.1.42]
- 129650548: bile acid-CoA:amino acid N-acyltransferase [K00659; EC 2.3.1.65, 3.1.2.27, 3.1.2.2]
- AGPS (129646229): alkyldihydroxyacetonephosphate synthase [K00803; EC 2.5.1.26]
- AGXT (129656377): alanine-glyoxylate transaminase / serine-glyoxylate transaminase / serine-pyruvate transaminase [K00830; EC 2.6.1.44, 2.6.1.45, 2.6.1.51]
- MVK (129629724): mevalonate kinase [K00869; EC 2.7.1.36]
- MLYCD (129632162): malonyl-CoA decarboxylase [K01578; EC 4.1.1.9]
- HMGCLL1 (129646085): hydroxymethylglutaryl-CoA lyase [K01640; EC 4.1.3.4]
- HMGCL (129647057): hydroxymethylglutaryl-CoA lyase [K01640; EC 4.1.3.4]
- AMACR (129632937): alpha-methylacyl-CoA racemase [K01796; EC 5.1.99.4]
- ACSL6 (129628604): long-chain-fatty-acid---CoA ligase [K01897; EC 6.2.1.3]
- ACSL5 (129636609): long-chain-fatty-acid---CoA ligase [K01897; EC 6.2.1.3]
- ACSL4 (129639868): long-chain-fatty-acid---CoA ligase [K01897; EC 6.2.1.3]
- ACSL1 (129643174): long-chain-fatty-acid---CoA ligase [K01897; EC 6.2.1.3]
- ACSL3 (129646821): long-chain-fatty-acid---CoA ligase [K01897; EC 6.2.1.3]
- NUDT13 (129620073): NAD+ diphosphatase [K03426; EC 3.6.1.22]
- NUDT12 (129640463): NAD+ diphosphatase [K03426; EC 3.6.1.22]
- CAT (129629306): catalase [K03781; EC 1.11.1.6]
- SOD2 (129620229): superoxide dismutase, Fe-Mn family [K04564; EC 1.15.1.1]
- SOD1 (129643336): superoxide dismutase, Cu-Zn family [K04565; EC 1.15.1.1]
- ABCD1 (129639225): ATP-binding cassette, subfamily D (ALD), member 1 [K05675; EC 7.6.2.4]
- ABCD2 (129652241): ATP-binding cassette, subfamily D (ALD), member 2 [K05676; EC 7.6.2.4]
- ABCD3 (129655102): ATP-binding cassette, subfamily D (ALD), member 3 [K05677; EC 7.6.2.4]
- ABCD4 (129621795): ATP-binding cassette, subfamily D (ALD), member 4 [K05678; EC 7.6.2.8]
- CROT (129659037): carnitine O-octanoyltransferase [K05940; EC 2.3.1.137]
- PEX2 (129626833): peroxin-2 [K06664; EC 2.3.2.27, 2.3.2.36]
- ACAA1 (129635532): acetyl-CoA acyltransferase 1 [K07513; EC 2.3.1.16]
- EHHADH (129643770): enoyl-CoA hydratase / 3-hydroxyacyl-CoA dehydrogenase / 3,2-trans-enoyl-CoA isomerase [K07514; EC 4.2.1.17, 1.1.1.35, 5.3.3.8]
- PECR (129646740): peroxisomal trans-2-enoyl-CoA reductase [K07753; EC 1.3.1.38]
- EPHX2 (129650393): soluble epoxide hydrolase / lipid-phosphate phosphatase [K08726; EC 3.3.2.10, 3.1.3.76]
- SLC27A2 (129621486): solute carrier family 27 (fatty acid transporter), member 2 [K08746; EC 6.2.1.-, 6.2.1.3]
- 129655438: sterol carrier protein 2 [K08764; EC 2.3.1.176]
- ACOX2 (129634977): 3alpha,7alpha,12alpha-trihydroxy-5beta-cholestanoyl-CoA 24-hydroxylase [K10214; EC 1.17.99.3]
- 129621048: dehydrogenase/reductase SDR family member 4 [K11147; EC 1.1.-.-]
- PRDX5 (129652377): peroxiredoxin 5 [K11187; EC 1.11.1.24]
- HAO1 (129625654): (S)-2-hydroxy-acid oxidase [K11517; EC 1.1.3.15]
- HAO2 (129656079): (S)-2-hydroxy-acid oxidase [K11517; EC 1.1.3.15]
- HACL1 (129644343): 2-hydroxyacyl-CoA lyase [K12261; EC 4.1.2.63]
- HSD17B4 (129629947): (3R)-3-hydroxyacyl-CoA dehydrogenase / 3a,7a,12a-trihydroxy-5b-cholest-24-enoyl-CoA hydratase / enoyl-CoA hydratase 2 [K12405; EC 1.1.1.-, 4.2.1.107, 4.2.1.119]
- DECR2 (129637862): 2,4-dienoyl-CoA reductase [(3E)-enoyl-CoA-producing], peroxisomal [K13237; EC 1.3.1.124]
- NOS2 (129651378): nitric-oxide synthase, inducible [K13241; EC 1.14.13.39]
- PMVK (129654678): phosphomevalonate kinase [K13273; EC 2.7.4.2]
- PRDX1 (129655519): peroxiredoxin 1 [K13279; EC 1.11.1.24]
- GSTK1 (129659611): glutathione S-transferase kappa 1 [K13299; EC 2.5.1.18]
- PEX16 (129627619): peroxin-16 [K13335]
- PEX3 (129620092): peroxin-3 [K13336]
- PEX19 (129654564): peroxin-19 [K13337]
- PEX1 (129658869): peroxin-1 [K13338; EC 3.6.4.-]
- PEX6 (129645882): peroxin-6 [K13339; EC 3.6.4.-]
- PEX26 (129643121): peroxin-26 [K13340]
- PEX7 (129620054): peroxin-7 [K13341]
- PEX5L (129643841): peroxin-5 [K13342]
- PEX5 (129644100): peroxin-5 [K13342]
- PEX14 (129653063): peroxin-14 [K13343]
- PEX13 (129623124): peroxin-13 [K13344]
- PEX12 (129649647): peroxin-12 [K13345]
- PEX10 (129653136): peroxin-10 [K13346; EC 2.3.2.27]
- MPV17L (129637722): Mpv17-like protein [K13349]
- PXMP4 (129625856): peroxisomal membrane protein 4 [K13350]
- PEX11A (129633743): peroxin-11A [K13351]
- PEX11B (129654819): peroxin-11B [K13352]
- PEX11G (129626441): peroxin-11C [K13353]
- SLC25A17 (129641955): solute carrier family 25 (peroxisomal adenine nucleotide transporter), member 17 [K13354]
- NUDT19 (129632018): acyl-coenzyme A diphosphatase NUDT19, mitochondrial [K13355; EC 3.6.1.77]
- FAR1 (129628926): alcohol-forming fatty acyl-CoA reductase [K13356; EC 1.2.1.84]
- FAR2 (129646532): alcohol-forming fatty acyl-CoA reductase [K13356; EC 1.2.1.84]
- NUDT7 (129631676): peroxisomal coenzyme A diphosphatase NUDT7 [K17879; EC 3.6.1.77]

The pathway described above: Peroxisome - Bubalus kerabau (carabao)
KEGG pathway bke04146
Class: Cellular Processes > Transport and catabolism
